One subsystem of EMBL GEMs Thalassospira australica NP3b2, a genome-scale metabolic model of Thalassospira australica NP3b2: 13 reactions and 23 genes.
The model file names no subsystems; reactions are grouped by the subsystem or pathway that their identifiers have in BiGG, VMH, KEGG or MetaCyc, so a group may be only a fragment of its pathway.

1. Alanyl aminopeptidase (cys-gly), EC 3.4.13.18
   Cys-Gly + H2O => L-Cysteine + Glycine  (cytosol)
   Genes: WP_033067209.1 or WP_033067453.1 or WP_033067527.1 or WP_033069490.1 or WP_052066053.1

2. Cysteine synthase  Thiosulfate, EC 2.5.1.47, 2.5.1.49, 4.2.99.8
   O-Acetyl-L-serine + Reduced thioredoxin + Thiosulfate <=> Acetate + L-Cysteine + H+ + Sulfite + Oxidized thioredoxin  (cytosol)
   Genes: WP_033070648.1

3. Cysteine Desulfhydrase, EC 4.4.1.8
   L-Cysteine + H2O => Hydrogen sulfide + Ammonium + Pyruvate  (cytosol)
   Genes: WP_033069474.1

4. Cysteine synthase, EC 2.5.1.65
   O-Acetyl-L-serine + Hydrogen sulfide => Acetate + L-Cysteine + H+  (cytosol)
   Genes: WP_033067714.1 or WP_033069487.1 or WP_033069990.1 or WP_033070648.1

5. Cysteine desulfurase
   L-Cysteine => L-Alanine + Sulfur  (cytosol)
   Genes: WP_033067527.1

6. Cysteine synthase, EC 2.5.1.47, 2.5.1.65
   O-Acetyl-L-serine + Hydrogen sulfide => Acetate + L-Cysteine  (cytosol)
   Genes: WP_033070648.1

7. Sulfate adenyltransferase, EC 2.7.7.4
   ATP + GTP + H2O + Sulfate => Adenosine 5'-phosphosulfate + GDP + Phosphate + Diphosphate  (cytosol)
   Genes: WP_033068671.1 or (WP_033067666.1 and WP_033067667.1) or (WP_033067666.1 and WP_033068053.1)

8. Adenylyl-sulfate kinase, EC 2.7.1.25
   Adenosine 5'-phosphosulfate + ATP => ADP + H+ + 3'-Phosphoadenylyl sulfate  (cytosol)
   Genes: WP_033068821.1

9. Phosphoadenylyl-sulfate reductase (thioredoxin), EC 1.8.4.8
   3'-Phosphoadenylyl sulfate + Reduced thioredoxin => 2 H+ + Adenosine 3',5'-bisphosphate + Sulfite + Oxidized thioredoxin  (cytosol)
   Genes: WP_008888557.1 or WP_081944432.1

10. 3',5'-bisphosphate nucleotidase, EC 3.1.3.7
   H2O + Adenosine 3',5'-bisphosphate => AMP + Phosphate  (cytosol)
   Genes: WP_033067143.1 or WP_033069628.1

11. Phosphoadenylyl-sulfate reductase (glutaredoxin), EC 1.8.4.8
   Glutaredoxin (reduced) + 3'-Phosphoadenylyl sulfate => Glutaredoxin (oxidized) + 2 H+ + Adenosine 3',5'-bisphosphate + Sulfite  (cytosol)
   Genes: WP_033068430.1 or WP_033069303.1

12. Serine O-acetyltransferase, EC 2.3.1.30
   Acetyl-CoA + L-Serine <=> O-Acetyl-L-serine + CoA  (cytosol)
   Genes: WP_081944321.1

13. O-acetyl-L-serine sulfhydrylase, EC 2.5.1.47
   O-Acetyl-L-serine + Thiosulfate => Acetate + S-Sulfo-L-cysteine  (cytosol)
   Genes: WP_033069292.1 or WP_033070648.1

Subsystem: Cysteine Metabolism